Phytoene biosynthesis in Ilumatobacter fluminis

Class: Carotenoid biosynthesis. Proteins placed by automatic annotation (unreviewed entries).

Other members. Genes: BDK89_0666 (A0A4R7HW31)
